L-isoleucine biosynthesis in Frigidibacter mobilis

Class: Amino-acid biosynthesis. Proteins placed by automatic annotation (unreviewed entries).

Sub-pathway: 2-oxobutanoate from L-threonine
Step 1 of 1: threonine ammonia-lyase (EC 4.3.1.19). Genes: ilvA (AKL17_4557, A0A165SW45)
  L-threonine = 2-oxobutanoate + NH4(+) [RHEA:22108]

Sub-pathway: 2-oxobutanoate from pyruvate
Step 1 of 3: (R)-citramalate synthase (EC 2.3.3.21). Genes: AKL17_1921 (A0A159Z4I0)
  pyruvate + acetyl-CoA + H2O = (3R)-citramalate + CoA + H(+) [RHEA:19045]

Sub-pathway: L-isoleucine from 2-oxobutanoate
Step 1 of 4: acetolactate synthase (EC 2.2.1.6). Genes: AKL17_2111 (A0A159Z2P8), AKL17_2113 (A0A165SM62)
  2 pyruvate + H(+) = (2S)-2-acetolactate + CO2 [RHEA:25249]
Step 2 of 4: ketol-acid reductoisomerase (NADP(+)) (EC 1.1.1.86); ketol-acid reductoisomerase [NAD(P)(+)] (EC 1.1.1.383). Genes: ilvC (AKL17_2698, A0A159Z435)
  (2R)-2,3-dihydroxy-3-methylbutanoate + NADP(+) = (2S)-2-acetolactate + NADPH + H(+) [RHEA:22068]
  (2R,3R)-2,3-dihydroxy-3-methylpentanoate + NADP(+) = (S)-2-ethyl-2-hydroxy-3-oxobutanoate + NADPH + H(+) [RHEA:13493]
Step 3 of 4: dihydroxy-acid dehydratase (EC 4.2.1.9). Genes: ilvD (AKL17_4707, A0A159Z8Q6)
  (2R,3R)-2,3-dihydroxy-3-methylpentanoate = (S)-3-methyl-2-oxopentanoate + H2O [RHEA:27694]
  (2R)-2,3-dihydroxy-3-methylbutanoate = 3-methyl-2-oxobutanoate + H2O [RHEA:24809]
Step 4 of 4: branched-chain-amino-acid transaminase (EC 2.6.1.42). Genes: ilvE (AKL17_4279, A0A159Z7P8)
  L-valine + 2-oxoglutarate = 3-methyl-2-oxobutanoate + L-glutamate [RHEA:24813]
  L-leucine + 2-oxoglutarate = 4-methyl-2-oxopentanoate + L-glutamate [RHEA:18321]
  L-isoleucine + 2-oxoglutarate = (S)-3-methyl-2-oxopentanoate + L-glutamate [RHEA:24801]
